Carnitine biosynthesis in Lingula anatina

Class: Amine and polyamine biosynthesis. Proteins placed by automatic annotation (unreviewed entries).

Member: trimethyllysine dioxygenase (EC 1.14.11.8). Genes: LOC106172265 (A0A1S3JD56)
  N(6),N(6),N(6)-trimethyl-L-lysine + 2-oxoglutarate + O2 = (3S)-3-hydroxy-N(6),N(6),N(6)-trimethyl-L-lysine + succinate + CO2 [RHEA:14181]
Other members. Genes: LOC106151224 (A0A1S3H1J6), LOC106152800 (A0A1S3H795), LOC106171134 (A0A2R2MTQ5)
